Organism: Mus musculus (translated from human by orthology)

Regulation collected from pathway and interaction resources:
1. E2f4 (Transcription factor E2F4) induces transcription of [this gene product] [DoRothEA-A, HTRI, HTRIdb, PAZAR, DoRothEA confidence A; PMID 11799066, 17531812]

Target: Anapc15
Identifier: P60007
Protein name: Anaphase-promoting complex subunit 15